Lipopolysaccharide biosynthesis in Bacteroides fragilis NCTC 9343

Class: Bacterial outer membrane biogenesis. Proteins placed by automatic annotation (unreviewed entries).

Member: 3-deoxy-8-phosphooctulonate synthase (EC 2.5.1.55). Genes: kdsA (BF9343_0897, Q5LGQ9)
  D-arabinose 5-phosphate + phosphoenolpyruvate + H2O = 3-deoxy-alpha-D-manno-2-octulosonate-8-phosphate + phosphate [RHEA:14053]
